MapMan bin: Cell wall organisation > hemicellulose > xyloglucan > modification and degradation > 1,2-beta-galactosidase
Species: Magnolia biondii
Database: MapMan bin assignment (PLAZA 5.0)
Identifier: 21.2.1.2.4
Parent bin: Cell wall organisation > hemicellulose > xyloglucan > modification and degradation

Genes assigned to this bin (1):
- MBI05_g44759_MAGBIO
